# Cell wall organisation > pectin > homogalacturonan > biosynthesis > GAUT1:GAUT7 galacturonosyltransferase heterodimer > component GAUT7

Organism: Trifolium pratense
Source: MapMan bin assignment (PLAZA 5.0)

Genes assigned to this bin (1):
- TPR.G3223

Identifier: 21.3.1.1.1.2
Parent bin: Cell wall organisation > pectin > homogalacturonan > biosynthesis > GAUT1:GAUT7 galacturonosyltransferase heterodimer
